Pathway: DNA replication - Ficedula albicollis (collared flycatcher)
KEGG pathway fab03030
Organism: Ficedula albicollis (collared flycatcher) (Eukaryotes > Animals > Birds > Passeriformes)
The steps and any description are KEGG's general ones. This genome's genes are matched to them by orthology.
Class: Genetic Information Processing > Replication and repair

## Genes
  SSBP1 (101812549): single stranded DNA binding protein 1 [K03111]
  RNASEH1 (101807189): ribonuclease H1 [K03469; EC 3.1.26.4]
  RPA1 (101821940): replication protein A1 [K07466]
  PCNA (101812857): proliferating cell nuclear antigen [K04802]
  DNA2 (101813036): DNA replication helicase/nuclease 2 [K10742; EC 5.6.2.3, 3.1.-.-]
  FEN1 (101810419): flap structure-specific endonuclease 1 [K04799; EC 3.1.-.-]
  POLA1 (101819071): DNA polymerase alpha 1, catalytic subunit [K02320; EC 2.7.7.7]
  PRIM2 (101811252): primase (DNA) subunit 2 [K02685]
  POLD2 (101805692): DNA polymerase delta 2, accessory subunit [K02328]
  POLD3 (101819521): DNA polymerase delta 3, accessory subunit [K03504]
  POLD4 (101818590): DNA polymerase delta 4, accessory subunit [K03505]
  POLE (101811602): DNA polymerase epsilon, catalytic subunit [K02324; EC 2.7.7.7]
  POLE2 (101807958): DNA polymerase epsilon 2, accessory subunit [K02325; EC 2.7.7.7]
  POLE3 (101819577): DNA polymerase epsilon 3, accessory subunit [K02326; EC 2.7.7.7]
  POLE4 (101819262): DNA polymerase epsilon 4, accessory subunit [K03506; EC 2.7.7.7]
  MCM2 (101817290): minichromosome maintenance complex component 2 [K02540; EC 5.6.2.3]
  MCM3 (101812295): minichromosome maintenance complex component 3 [K02541; EC 5.6.2.3]
  MCM4 (101807243): minichromosome maintenance complex component 4 [K02212; EC 5.6.2.3]
  MCM5 (101816882): minichromosome maintenance complex component 5 [K02209; EC 5.6.2.3]
  MCM6 (101816837): minichromosome maintenance complex component 6 [K02542; EC 5.6.2.3]
  RPA2 (101811676): replication protein A2 [K10739]
  RPA3 (101809515): replication protein A3 [K10740]
  RFC1 (101816055): replication factor C subunit 1 [K10754]
  RFC4 (101809861): replication factor C subunit 4 [K10755]
  RFC2 (101812058): replication factor C subunit 2 [K10755]
  RFC3 (101817693): replication factor C subunit 3 [K10756]
  RFC5 (101820558): replication factor C subunit 5 [K10756]
  RNASEH2B (101816419): ribonuclease H2 subunit B [K10744]
